# Biotin metabolism - Advenella kashmirensis
KEGG pathway aka00780
Organism: Advenella kashmirensis (Prokaryotes > Bacteria > Betaproteobacteria > Advenella)
Derived from the reference map by orthology, which does not show that the pathway is active here.
Class: Metabolism > Metabolism of cofactors and vitamins

Biotin (vitamin H or vitamin B7) is the essential cofactor of biotin-dependent carboxylases, such as pyruvate carboxylase and acetyl-CoA carboxylase. Mammals cannot synthesize biotin, while in bacteria, fungi, and plants it is synthesized from pimelate thioester through different pathways. In E. coli and many organisms, pimelate thioester is derived from malonyl-ACP. The pathway starts with the methylation to malonyl-ACP methyl ester, followed by the fatty acid chain elongation cycle to form pimeloyl-ACP methyl ester, which is then demethylated to form pimeloyl-ACP. Pimeloyl-ACP is converted to biotin through the final four steps in the biotin bicyclic ring assembly, which are conserved among biotin-producing organisms. In B. subtilis, biotin is derived from pimeloyl-ACP formed by oxidative cleavage of long-chain acyl-ACPs. Some bacteria synthesize biotin from pimeloyl-CoA derived from pimelate. Biotin is covalently attached to biotin-dependent carboxylase by biotin protein ligase, also known as holocarboxylase synthase in mammals, to form an active holocarboxylase. After degradation of the biotinylated carboxylase into biocytin, it is further degraded by biotinidase to release free biotin, which is recycled in holocarboxylase synthesis. Biotin is catabolized by beta-oxidation of the valeric acid side chain or oxidation of sulfur in the heterocyclic ring.

Pimeloyl-ACP biosynthesis, BioC-BioH pathway, malonyl-ACP => pimeloyl-ACP (module M00572, partly present)
Step 1: Malonyl-[acyl-carrier protein] => Malonyl-[acp] methyl ester. S-Adenosyl-L-methionine + Malonyl-[acyl-carrier protein] <=> S-Adenosyl-L-homocysteine + Malonyl-[acp] methyl ester (R09543, EC 2.1.1.197). Catalysed by malonyl-CoA O-methyltransferase: TKWG_04715.
Step 2: Malonyl-[acp] methyl ester => 3-Ketoglutaryl-[acp] methyl ester. Malonyl-[acp] methyl ester + Malonyl-[acyl-carrier protein] <=> 3-Ketoglutaryl-[acp] methyl ester + CO2 + Acyl-carrier protein (R10115, EC 2.3.1.179, 2.3.1.41). Catalysed by 3-oxoacyl-[acyl-carrier-protein] synthase I: TKWG_25060; 3-oxoacyl-[acyl-carrier-protein] synthase II: TKWG_25075, TKWG_09875.
Step 3: 3-Ketoglutaryl-[acp] methyl ester => 3-Hydroxyglutaryl-[acp] methyl ester. 3-Ketoglutaryl-[acp] methyl ester + NADPH + H+ <=> 3-Hydroxyglutaryl-[acp] methyl ester + NADP+ (R10116, EC 1.1.1.100). Catalysed by 3-oxoacyl-[acyl-carrier protein] reductase: TKWG_25070, TKWG_01120, fabG (TKWG_12535), TKWG_12595, fabG (TKWG_18550), TKWG_21580, fabG (TKWG_09865), TKWG_08860, TKWG_20655, TKWG_00205.
Step 4: 3-Hydroxyglutaryl-[acp] methyl ester => Enoylglutaryl-[acp] methyl ester. Reaction R10117. No gene is listed for this step.
Step 5: Enoylglutaryl-[acp] methyl ester => Glutaryl-[acp] methyl ester. Reaction R10118. No gene is listed for this step.
Step 6: Glutaryl-[acp] methyl ester => 3-Ketopimeloyl-[acp] methyl ester. Glutaryl-[acp] methyl ester + Malonyl-[acyl-carrier protein] <=> 3-Ketopimeloyl-[acp] methyl ester + CO2 + Acyl-carrier protein (R10119, EC 2.3.1.179, 2.3.1.41). Catalysed by 3-oxoacyl-[acyl-carrier-protein] synthase I: TKWG_25060; 3-oxoacyl-[acyl-carrier-protein] synthase II: TKWG_25075, TKWG_09875.
Step 7: 3-Ketopimeloyl-[acp] methyl ester => 3-Hydroxypimeloyl-[acp] methyl ester. 3-Ketopimeloyl-[acp] methyl ester + NADPH + H+ <=> 3-Hydroxypimeloyl-[acp] methyl ester + NADP+ (R10120, EC 1.1.1.100). Catalysed by 3-oxoacyl-[acyl-carrier protein] reductase: TKWG_25070, TKWG_01120, fabG, TKWG_12595, TKWG_21580, TKWG_08860, TKWG_20655, TKWG_00205.
Step 8: 3-Hydroxypimeloyl-[acp] methyl ester => Enoylpimeloyl-[acp] methyl ester. Reaction R10121. No gene is listed for this step.
Step 9: Enoylpimeloyl-[acp] methyl ester => Pimeloyl-[acyl-carrier protein] methyl ester. Reaction R10122. No gene is listed for this step.
Step 10: Pimeloyl-[acyl-carrier protein] methyl ester => Pimeloyl-[acyl-carrier protein]. Reaction R09725. No gene is listed for this step.

Biotin biosynthesis, pimeloyl-ACP/CoA => biotin (module M00123, partly present)
Step 1: Pimeloyl-[acyl-carrier protein] => 8-Amino-7-oxononanoate. Reaction R10124. No gene is listed for this step.
Step 2: New starting compound: Pimeloyl-CoA => 8-Amino-7-oxononanoate. Reaction R03210. No gene is listed for this step.
Step 3: 8-Amino-7-oxononanoate => 7,8-Diaminononanoate. S-Adenosyl-L-methionine + 8-Amino-7-oxononanoate <=> S-Adenosyl-4-methylthio-2-oxobutanoate + 7,8-Diaminononanoate (R03231, EC 2.6.1.62). Catalysed by adenosylmethionine---8-amino-7-oxononanoate aminotransferase: TKWG_16760.
Step 4: 7,8-Diaminononanoate => Dethiobiotin. ATP + 7,8-Diaminononanoate + CO2 <=> ADP + Orthophosphate + Dethiobiotin (R03182, EC 6.3.3.3). Catalysed by dethiobiotin synthetase: TKWG_16765, TKWG_16770.
Step 5: Dethiobiotin => Biotin. Dethiobiotin + Sulfur donor + 2 S-Adenosyl-L-methionine + 2 e- + 2 H+ <=> Biotin + 2 L-Methionine + 2 5'-Deoxyadenosine (R01078, EC 2.8.1.6). Catalysed by biotin synthase: TKWG_06930.

Further reactions
- 8-Amino-7-(carboxyamino)nonanoate => Dethiobiotin. 8-Amino-7-(carboxyamino)nonanoate + ATP <=> Dethiobiotin + ADP + Orthophosphate (R12934, EC 6.3.3.3). Catalysed by dethiobiotin synthetase: TKWG_16765, TKWG_16770.

Compounds on the reference map, across all species
L-Lysine; Urea; Biotin; 7,8-Diaminononanoate; Pimeloyl-CoA; 8-Amino-7-oxononanoate; Malonyl-[acyl-carrier protein]; Biotinyl-CoA; Dethiobiotin; Pimelate; Biocytin; Biotinyl-5'-AMP; Holo-[carboxylase]; Malonyl-[acp] methyl ester; Pimeloyl-[acyl-carrier protein]; Pimeloyl-[acyl-carrier protein] methyl ester; 3-Ketoglutaryl-[acp] methyl ester; 3-Hydroxyglutaryl-[acp] methyl ester; Enoylglutaryl-[acp] methyl ester; Glutaryl-[acp] methyl ester; 3-Ketopimeloyl-[acp] methyl ester; 3-Hydroxypimeloyl-[acp] methyl ester; Enoylpimeloyl-[acp] methyl ester; Bisnorbiotin; Tetranorbiotin; Biotin sulfoxide; Biotin sulfone; Long-chain acyl-[acyl-carrier protein]
